One subsystem of EMBL GEMs Thioclava dalianensis DLFJ1 1, a genome-scale metabolic model of Thioclava dalianensis DLFJ1 1: 54 reactions and 49 genes.
The model file names no subsystems; reactions are grouped by the subsystem or pathway that their identifiers have in BiGG, VMH, KEGG or MetaCyc, so a group may be only a fragment of its pathway.

- Arsenate + 2 Reduced glutathione -> Arsenite + Oxidized glutathione + H2O in the cytosol. Arsenate reductase (EC 1.20.4.1), encoded by WP_038064035.1.
- Calcium [cytosol] + H+ [periplasm] -> H+ [cytosol] + Calcium [periplasm]. Calcium (Ca+2) transport out via proton antiport (periplasm), encoded by WP_038062777.1.
- Calcium [cytosol] + Sodium [periplasm] <-> Sodium [cytosol] + Calcium [periplasm]. Calcium / sodium antiporter (1:1), encoded by WP_038067502.1.
- H+ [cytosol] + 2 Chloride [periplasm] -> 2 Chloride [cytosol] + H+ [periplasm]. Chloride transport out via proton antiport (2:1) (periplasm), no gene assigned.
- 4 Cu+ + 4 H+ + O2 -> 4 Cu2+ + 2 H2O in the periplasm. Cuprous Oxidase (Cu+1) (EC 1.16.3), encoded by WP_028095412.1 or WP_038068302.1.
- Cu2+ [periplasm] -> Cu2+ [cytosol]. Copper transport in via permease (no H+), encoded by WP_026155630.1.
- ATP [cytosol] + Cu2+ [cytosol] + H2O [cytosol] -> ADP [cytosol] + H+ [cytosol] + Phosphate [cytosol] + Cu2+ [periplasm]. Copper (Cu+2) ABC transporter (periplasm) (EC 3.6.3.4), encoded by WP_038064724.1 or WP_051693687.1.
- Reduced FMN + Isethionic acid + O2 -> FMN + Glycolaldehyde + H+ + H2O + Sulfite in the cytosol. FMNH2-dependent monooxygenase (EC 1.14.14.5), encoded by WP_038062011.1.
- Reduced FMN + Methanesulfonate + O2 -> Formaldehyde + FMN + H+ + H2O + Sulfite in the cytosol. FMNH2-dependent monooxygenase (methanesulfonate) (EC 1.14.14.5), encoded by WP_038062011.1.
- Ethanesulfonate + Reduced FMN + O2 -> Acetaldehyde + FMN + H+ + H2O + Sulfite in the cytosol. FMNH2-dependent monooxygenase (ethanesulfonate), encoded by WP_038062011.1.
- Butanesulfonate + Reduced FMN + O2 -> Butanal + FMN + H+ + H2O + Sulfite in the cytosol. FMNH2-dependent monooxygenase (butanesulfonate) (EC 1.14.14.5), encoded by WP_038062011.1.
- Reduced FMN + O2 + Sulfoacetate -> FMN + Glyoxylate + H+ + H2O + Sulfite in the cytosol. FMNH2-dependent monooxygenase (sulfoacetate), encoded by WP_038062011.1.
- ATP [cytosol] + H2O [cytosol] + Fe-enterobactin [periplasm] -> ADP [cytosol] + Fe-enterobactin [cytosol] + H+ [cytosol] + Phosphate [cytosol]. Fe-enterobactin transport via ABC system (periplasm) (EC 3.6.3.34), encoded by WP_038068852.1 and WP_038068854.1 and WP_051693661.1 and WP_081856217.1.
- FADH2 + 2 Fe-enterobactin -> 2 Enterochelin + FAD + 2 Fe2+ + 2 H+ in the cytosol. Fe-enterobactin reduction (Fe(III)-unloading), no gene assigned.
- Fe2+ [cytosol] + H+ [periplasm] -> H+ [cytosol] + Fe2+ [periplasm]. Iron (Fe+2) transport out via proton antiport (periplasm), encoded by WP_038064566.1.
- ATP [cytosol] + H2O [cytosol] + Fe2+ [periplasm] -> ADP [cytosol] + Fe2+ [cytosol] + H+ [cytosol] + Phosphate [cytosol]. Iron (II) transport via ABC system (periplasm), encoded by WP_038066322.1.
- Fe2+ [periplasm] + H+ [periplasm] -> Fe2+ [cytosol] + H+ [cytosol]. Iron (II) transport in via proton symport (periplasm), encoded by WP_038063669.1.
- Fe2+ [periplasm] -> Fe2+ [cytosol]. Iron (+2) transport in via permease (no H+), encoded by WP_026155630.1.
- 4 Fe2+ + 4 H+ + O2 -> 4 Fe3+ + 2 H2O in the periplasm. Ferroxidase (EC 1.16.3.1), encoded by WP_028095412.1 or WP_038068302.1.
- ATP [cytosol] + H2O [cytosol] + Fe3+ [periplasm] -> ADP [cytosol] + Fe3+ [cytosol] + H+ [cytosol] + Phosphate [cytosol]. Iron (III) transport via ABC system (periplasm to cytoplasm) (EC 3.6.3.30), encoded by WP_038061142.1 and WP_038063926.1 and WP_051693313.1.
- Enterochelin [periplasm] + H+ [periplasm] -> H+ [cytosol] + Enterochelin [extracellular space]. Enterochelin transport (secretion periplasm), encoded by WP_051693347.1 or WP_051693510.1.
- ATP [cytosol] + H2O [cytosol] + Hg2+ [cytosol] -> ADP [cytosol] + H+ [cytosol] + Phosphate [cytosol] + Hg2+ [periplasm]. Mercury (Hg+2) ABC transporter (periplasm), encoded by WP_051693687.1.
- Hg2+ [cytosol] + H+ [periplasm] -> H+ [cytosol] + Hg2+ [periplasm]. Mercury (Hg+2) transport out via proton antiport (periplasm), encoded by WP_038064566.1.
- ATP [cytosol] + H2O [cytosol] + Magnesium [periplasm] -> ADP [cytosol] + H+ [cytosol] + Magnesium [cytosol] + Phosphate [cytosol]. Magnesium (Mg+2) ABC transporter (ubtake, periplasm) (EC 3.6.3.2), encoded by WP_038068760.1.
- ATP [cytosol] + H2O [cytosol] + Molybdate [periplasm] -> ADP [cytosol] + H+ [cytosol] + Molybdate [cytosol] + Phosphate [cytosol]. Molybdate transport via ABC system (periplasm) (EC 3.6.3.29), encoded by (WP_038061642.1 and WP_038067735.1) or (WP_038065323.1 and WP_038065326.1 and WP_038065328.1).
- Sodium [cytosol] + H+ [periplasm] -> H+ [cytosol] + Sodium [periplasm]. Sodium transport out via proton antiport (cytoplasm to periplasm), encoded by WP_038062777.1 or WP_051693283.1.
- Ammonium [periplasm] <-> Ammonium [cytosol]. Ammonia reversible transport (periplasm), encoded by WP_038069913.1 (can also be spontaneous).
- H+ [periplasm] + Nitrite [periplasm] <-> H+ [cytosol] + Nitrite [cytosol]. Nitrite transport in via proton symport, reversible (periplasm), encoded by WP_038067393.1.
- O2 [periplasm] <-> O2 [cytosol]. O2 transport via diffusion (periplasm), spontaneous (no gene).
- ATP [cytosol] + H2O [cytosol] + Phosphate [periplasm] -> ADP [cytosol] + H+ [cytosol] + 2 Phosphate [cytosol]. Phosphate transport via ABC system (uptake, periplasm) (EC 3.6.3.27), encoded by WP_038063704.1 and WP_038063706.1 and WP_051693347.1 and WP_051693348.1.
- ATP [cytosol] + H2O [cytosol] + Salmochelin-S4-Fe-III [periplasm] -> ADP [cytosol] + H+ [cytosol] + Phosphate [cytosol] + Salmochelin-S4-Fe-III [cytosol]. Salmochelin S4 Fe III transport via ABC system periplasm, encoded by WP_038068852.1 and WP_038068854.1 and WP_051693661.1 and WP_081856217.1.
- FADH2 + 2 Salmochelin-S4-Fe-III -> FAD + 2 Fe2+ + 2 H+ + 2 Salmochelin-S4 in the cytosol. Salmochelin S4 Fe III reduction Fe III unloading, no gene assigned.
- H+ [periplasm] + Salmochelin-S4 [periplasm] -> H+ [cytosol] + Salmochelin-S4 [extracellular space]. Salmochelin S4 transport secretion periplasm, no gene assigned.
- ATP [cytosol] + H2O [cytosol] + Sulfate [periplasm] -> ADP [cytosol] + H+ [cytosol] + Phosphate [cytosol] + Sulfate [cytosol]. Sulfate transport via ABC system (periplasm) (EC 3.6.3.25), encoded by (WP_038061642.1 and WP_038067735.1) or (WP_038065323.1 and WP_038065326.1 and WP_038065328.1).
- ATP [cytosol] + H2O [cytosol] + Thiosulfate [periplasm] -> ADP [cytosol] + H+ [cytosol] + Phosphate [cytosol] + Thiosulfate [cytosol]. Thiosulfate transport via ABC system (periplasm) (EC 3.6.3.25), encoded by WP_038061642.1 and WP_038067735.1.
- ATP [cytosol] + Cadmium [cytosol] + H2O [cytosol] -> ADP [cytosol] + H+ [cytosol] + Phosphate [cytosol] + Cadmium [periplasm]. Cadmium (Cd+2) ABC transporter (periplasm) (EC 3.6.3.46), encoded by WP_051693687.1.
- Cadmium [periplasm] -> Cadmium [cytosol]. Cadmium (+2) transport in via permease (no H+), encoded by WP_026155630.1.
- Cadmium [cytosol] + H+ [periplasm] -> H+ [cytosol] + Cadmium [periplasm]. Cadmium (Cd+2) transport out via proton antiport (periplasm), encoded by WP_038064566.1 or WP_038068261.1 or WP_038068544.1.
- ATP [cytosol] + Co2+ [cytosol] + H2O [cytosol] -> ADP [cytosol] + H+ [cytosol] + Phosphate [cytosol] + Co2+ [periplasm]. Cobalt (Co+2) ABC transporter (periplasm), encoded by WP_038070017.1 or WP_051693687.1.
- ATP [cytosol] + H2O [cytosol] + Co2+ [periplasm] -> ADP [cytosol] + Co2+ [cytosol] + H+ [cytosol] + Phosphate [cytosol]. Cobalt II transport via ABC system periplasm I, encoded by WP_038069405.1 and WP_038069409.1 and WP_038069412.1.
- Co2+ [cytosol] + H+ [periplasm] -> H+ [cytosol] + Co2+ [periplasm]. Cobalt (Co+2) transport out via proton antiport (periplasm), encoded by WP_038064566.1 or WP_038068261.1 or WP_038068544.1.
- Co2+ [periplasm] -> Co2+ [cytosol]. Cobalt transport in via permease (no H+), encoded by WP_026155630.1.
- H+ [periplasm] + Potassium [periplasm] -> H+ [cytosol] + Potassium [cytosol]. Potassium transport in via proton symport (periplasm), encoded by WP_038060690.1 or (WP_038060690.1 and WP_038063416.1).
- Potassium [cytosol] + H+ [periplasm] -> H+ [cytosol] + Potassium [periplasm]. Potassium transport out via proton antiport (periplasm), encoded by WP_038062777.1 or WP_038067351.1.
- Mn2+ [cytosol] + H+ [periplasm] -> H+ [cytosol] + Mn2+ [periplasm]. Manganese (Mn+2) transport out via proton antiport (periplasm), encoded by WP_038064566.1 or WP_038068261.1 or WP_038068544.1.
- Mn2+ [periplasm] -> Mn2+ [cytosol]. Manganese transport in via permease (no H+), encoded by WP_026155630.1.
- ATP [cytosol] + H2O [cytosol] + Mn2+ [periplasm] -> ADP [cytosol] + H+ [cytosol] + Mn2+ [cytosol] + Phosphate [cytosol]. Manganese Mn2 transport via ABC system periplasm (EC 3.6.3.35), encoded by WP_038061850.1 and WP_038061853.1 and WP_038061856.1 and WP_038061859.1.
- ATP [cytosol] + H2O [cytosol] + Nickel [cytosol] -> ADP [cytosol] + H+ [cytosol] + Phosphate [cytosol] + Nickel [periplasm]. Nickle (Ni+2) ABC transporter (periplasm) (EC 3.6.3.24), encoded by WP_051693687.1.
- ATP [cytosol] + H2O [cytosol] + Nickel [periplasm] -> ADP [cytosol] + H+ [cytosol] + Nickel [cytosol] + Phosphate [cytosol]. Nickel transport via ABC system (uptake, periplasm) (EC 3.6.3.24), encoded by WP_038069405.1 and WP_038069409.1 and WP_038069412.1.
- Nickel [cytosol] + H+ [periplasm] -> H+ [cytosol] + Nickel [periplasm]. Nickle (Ni+2) transport out via proton antiport (periplasm), encoded by WP_038064566.1 or WP_038068261.1 or WP_038068544.1.
- ATP [cytosol] + H2O [cytosol] + Zinc [cytosol] -> ADP [cytosol] + H+ [cytosol] + Phosphate [cytosol] + Zinc [periplasm]. Zinc (Zn+2) ABC transporter, efflux (periplasm) (EC 3.6.3.5), encoded by WP_051693687.1.
- Zinc [periplasm] -> Zinc [cytosol]. Zinc transport in via permease (no H+), encoded by WP_026155630.1.
- Zinc [cytosol] + H+ [periplasm] -> H+ [cytosol] + Zinc [periplasm]. Zinc (Zn+2) transport out via proton antiport (periplasm), encoded by WP_038064566.1 or WP_038068261.1 or WP_038068544.1.
- ATP [cytosol] + H2O [cytosol] + Zinc [periplasm] -> ADP [cytosol] + H+ [cytosol] + Phosphate [cytosol] + Zinc [cytosol]. Zinc (Zn+2) transport via ABC system (periplasm) (EC 3.6.3.5), encoded by WP_038066066.1 and WP_038066070.1 and WP_038066072.1.

Genes: WP_038064035.1, WP_038062777.1, WP_038067502.1, WP_051693687.1, WP_038064566.1, WP_038068261.1, WP_038068544.1, WP_026155630.1, WP_038070017.1, WP_038069405.1, WP_038069409.1, WP_038069412.1, WP_028095412.1, WP_038068302.1, WP_038064724.1, WP_038062011.1, WP_038066322.1, WP_038063669.1, WP_038061142.1, WP_038063926.1, WP_051693313.1, WP_038068852.1, WP_038068854.1, WP_051693661.1, WP_081856217.1, WP_051693347.1, WP_051693510.1, WP_038060690.1, WP_038063416.1, WP_038067351.1, WP_038068760.1, WP_038061850.1, WP_038061853.1, WP_038061856.1, WP_038061859.1, WP_038061642.1, WP_038067735.1, WP_038065323.1, WP_038065326.1, WP_038065328.1, WP_051693283.1, WP_038069913.1, WP_038067393.1, WP_038063704.1, WP_038063706.1, WP_051693348.1, WP_038066066.1, WP_038066070.1, WP_038066072.1

Subsystem: Inorganic Ion Transport and Metabolism